Organism: Physcomitrium patens
Source: MapMan bin assignment (MapMan store resource 542)

Genes assigned to this bin (2):
- pp3c8_21800v3.1
- pp3c20_10110v3.1

MapMan bin: Protein modification > phosphorylation > protein aspartate phosphatase superfamily > FCP phosphatase families > subcluster G phosphatase
Identifier: 18.4.26.1.4
Parent bin: Protein modification > phosphorylation > protein aspartate phosphatase superfamily > FCP phosphatase families
